23S rRNA modification in Halalkalibacter krulwichiae AM31D

Genome GCF_002109385.1 (Bacilli); 8 of 12 orthologous groups present.

- RlmH, 23S rRNA pseudoU1915 N3-methylase RlmH (COG1576; EC 2.1.1.177): BkAM31D_RS23160 (WP_066155254.1, 159 aa)
- RlmK, 23S rRNA G2069 N7-methylase RlmK or C1962 C5-methylase RlmI (COG1092; EC 2.1.1.264): BkAM31D_RS22885 (WP_066155121.1, 398 aa)
- RlmL, 23S rRNA G2445 N2-methylase RlmL (COG0116; EC 2.1.1.173): BkAM31D_RS10635 (WP_066151338.1, 382 aa)
- RlmN, 23S rRNA A2503 and tRNA A37 adenine C2-methylase RlmN (COG0820; EC 2.1.1.192): BkAM31D_RS13750 (WP_066150350.1, 362 aa), BkAM31D_RS22980 (WP_066155172.1, 352 aa)
- RlhA, 23S rRNA C2501 and tRNA U34 5'-hydroxylation protein RlhA/YrrN/YrrO (COG0826): BkAM31D_RS04525 (WP_066155658.1, 310 aa), BkAM31D_RS04530 (WP_066155655.1, 420 aa)
- RluA, 23S rRNA- or tRNA-specific pseudouridine synthase RluA (COG0564; EC 5.4.99.28;EC 5.4.99.29): BkAM31D_RS13860 (WP_066150409.1, 304 aa), BkAM31D_RS15870 (WP_084372117.1, 303 aa)
- MrnC, 23S rRNA maturation mini-RNase III (COG1939; EC 3.1.26.-): BkAM31D_RS00575 (WP_066159507.1, 139 aa)
- YhaM, 23S rRNA maturation 3'-5' exoribonuclease YhaM (COG3481): BkAM31D_RS04070 (WP_066155906.1, 319 aa), BkAM31D_RS17250 (WP_066153494.1, 314 aa)
Not found in this genome: RlmE (COG0293), RlmF (COG3129), RlmJ (COG2961), RlmM (COG2933)
